Organism: Quercus lobata
Source: MapMan bin assignment (PLAZA 5.0)

Genes assigned to this bin (7):
- LOC115953974 (copper transporter 6-like)
- LOC115992666 (copper transporter 6-like)
- LOC115992759 (copper transporter 6-like)
- QL01p028394
- QL01p028397
- QL07p027913
- QL11p001038

MapMan bin: Nutrient uptake > metal homeostasis > copper > uptake transport > copper transporter (COPT)
Identifier: 25.4.3.2.1
Parent bin: Nutrient uptake > metal homeostasis > copper > uptake transport
